Organism: Pukyongiella litopenaei. Proteins placed by automatic annotation (unreviewed entries).

Sub-pathway: glutathione from L-cysteine and L-glutamate
Step 2 of 2: glutathione synthase (EC 6.3.2.3). Genes: gshB (C6Y53_10615, A0A2S0MQF2)
  gamma-L-glutamyl-L-cysteine + glycine + ATP = glutathione + ADP + phosphate + H(+) [RHEA:13557]

Pathway: glutathione biosynthesis (sulfur metabolism) in Pukyongiella litopenaei.
